Organism: Streptococcus massiliensis. Proteins placed by automatic annotation (unreviewed entries).

Sub-pathway: L-glutamate 5-semialdehyde from L-glutamate
Step 1 of 2: glutamate 5-kinase (EC 2.7.2.11). Genes: proB (NCTC13765_00135, A0A380KUX6)
  L-glutamate + ATP = L-glutamyl 5-phosphate + ADP [RHEA:14877]
Step 2 of 2: glutamate-5-semialdehyde dehydrogenase (EC 1.2.1.41). Genes: proA (NCTC13765_00136, A0A380KUW0)
  L-glutamate 5-semialdehyde + phosphate + NADP(+) = L-glutamyl 5-phosphate + NADPH + H(+) [RHEA:19541]

Sub-pathway: L-proline from L-glutamate 5-semialdehyde
Step 1 of 1: pyrroline-5-carboxylate reductase (EC 1.5.1.2). Genes: proC (NCTC13765_00137, A0A380KX49)
  L-proline + NADP(+) = (S)-1-pyrroline-5-carboxylate + NADPH + 2 H(+) [RHEA:14109]
  L-proline + NAD(+) = (S)-1-pyrroline-5-carboxylate + NADH + 2 H(+) [RHEA:14105]

Pathway: L-proline biosynthesis (amino-acid biosynthesis) in Streptococcus massiliensis.
